Protein ubiquitination in Oreochromis aureus

Class: Protein modification. Proteins placed by automatic annotation (unreviewed entries).

Member: non-specific serine/threonine protein kinase (EC 2.7.11.1). Genes: LOC116317066 (A0A668SKL0), DCAF1 (A0A668UUT7)
  L-seryl-[protein] + ATP = O-phospho-L-seryl-[protein] + ADP + H(+) [RHEA:17989]
  L-threonyl-[protein] + ATP = O-phospho-L-threonyl-[protein] + ADP + H(+) [RHEA:46608]
Member: small monomeric GTPase (EC 3.6.5.2). Genes: RAB40C (A0A668RVY0), rab40b (A0A668SY01)
  GTP + H2O = GDP + phosphate + H(+) [RHEA:19669]
Member: non-specific serine/threonine protein kinase (EC 2.7.11.1). Genes: LOC116317066 (A0A668SIH8), DCAF1 (A0A668URK7)
  L-threonyl-[protein] + ATP = O-phospho-L-threonyl-[protein] + ADP + H(+) [RHEA:46608]
  L-seryl-[protein] + ATP = O-phospho-L-seryl-[protein] + ADP + H(+) [RHEA:17989]
Other members. Genes: RNF2 (A0A668RBB6), SMURF2 (A0A668RC25), FBXO43 (A0A668REM4), RNF40 (A0A668RFD5), spsb3a (A0A668RG01), marchf11 (A0A668RG21), mylipa (A0A668RH55), WSB1 (A0A668RI46), MYCBP2 (A0A668RJN6), NEURL2 (A0A668RLY1), mkrn4 (A0A668RNX4), TRIP12 (A0A668RPM2), FBXO5 (A0A668RQ27), spsb3b (A0A668RVA3), UBR2 (A0A668RVP4), KLHL3 (A0A668RWG3), dtx4a (A0A668S1F6), LOC116316767 (A0A668S285), ASB7 (A0A668S320), FBXO31 (A0A668S3H1), SOCS2 (A0A668S539), CUL4A (A0A668S674), ANAPC2 (A0A668S7T7), CISH (A0A668S9A6), ASB1 (A0A668SA84), LOC116312375 (A0A668SC56), TTC3 (A0A668SFK6), ZNRF3 (A0A668SGA0), PRPF19 (A0A668SGV5), enc2 (A0A668SI63), WSB2 (A0A668SJ81), ASB9 (A0A668SK08), CBLB (A0A668SLY2), siah2l (A0A668SML4), RNF20 (A0A668SMV4), LTN1 (A0A668SN56), marchf9 (A0A668SPD3), socs1a (A0A668SPM0), si:busm1-163l24.3 (A0A668SPQ6), cul3b (A0A668SW37), LOC116320242 (A0A668SWC4), RBCK1 (A0A668SWZ5), hecw2a (A0A668T0Q5), ASB3 (A0A668T0U0), CBLC (A0A668T3L6), asb11 (A0A668T459), FBXO45 (A0A668T5E1), UBA6 (A0A668T6G7), RNF170 (A0A668T9Q7), LOC120442649 (A0A668TCW0), PARP2 (A0A668TDU7), CUL2 (A0A668TF38), CUL5 (A0A668TGE7), UBAC1 (A0A668TH50), asb5a (A0A668THM1), KLHL15 (A0A668TJ03), MIB2 (A0A668TJ95), UBA1 (A0A668TKY2), RNF41 (A0A668TLD2), MARCHF9 (A0A668TP74), MIB1 (A0A668TPD3), MKRN1 (A0A668TQH1), WWP2 (A0A668TQT0), shrprbck1r (A0A668TSD2), HUWE1 (A0A668TTA2), TMEM74 (A0A668TV03), ASB6 (A0A668TW42), SMURF1 (A0A668TWA6), UHRF2 (A0A668TWT9), LOC116321624 (A0A668TXF8), CHFR (A0A668TXG8), DCAF11 (A0A668TXI6), UBR3 (A0A668TXS5), UHRF1 (A0A668TZ92), KLHL36 (A0A668U007), ANAPC5 (A0A668U0D9), MKRN2 (A0A668U1D7), SH3RF1 (A0A668U213), CBL (A0A668U328), UBE4A (A0A668U3D6), LOC116314038 (A0A668U3G9), HECTD1 (A0A668U3H5), FBXO25 (A0A668U3W0), FBXL5 (A0A668U4F3), RNF182 (A0A668U590), ANAPC4 (A0A668U6L7), DCAF13 (A0A668U751), FBXO32 (A0A668U7U7), LOC116334264 (A0A668U861), HECW2 (A0A668U8R2), si:dkey-3h3.3 (A0A668U985), RNF8 (A0A668UA24), ASB10 (A0A668UD75), DTX1 (A0A668UDM3), RAD18 (A0A668UGD9), SKP1 (A0A668UGK9), RNF5 (A0A668UI08), DTX3 (A0A668UI40), CUL3 (A0A668UJE7), ASB4 (A0A668UKG2), ASB16 (A0A668ULU3), asb14b (A0A668UM93), itcha (A0A668UQ00), BCL3 (A0A668UQ96), KLHL22 (A0A668UQT2), nedd4a (A0A668UR82), asb15b (A0A668USW3), socs9 (A0A668UTC8), LOC116329343 (A0A668UU10), SYVN1 (A0A668UVJ1), SPOP (A0A668UZ73), SOCS4 (A0A668V1C6), marchf4b (A0A668V5H5), RING1 (A0A668V6E8), PIGL (A0A668V7T9), asb13b (A0A668V822), LOC116332933 (A0A668V838), WWP1 (A0A668V9D4), DTX2 (A0A668V9W6), keap1b (A0A668VA34), NEDD4L (A0A668VA79), UBE4B (A0A668VAX6), UBE3A (A0A668VFL9), SHARPIN (A0A668VGZ5), FBXO9 (A0A668VJK3), PRKN (A0A668VKH0), UBA7 (A0A668VL07), KLHL17 (A0A668VNK5), asb13a.1 (A0A668VQC5), LOC116334892 (A0A668VQU0), SPSB1 (A0A668VR00), DDB1 (A0A668VU94), CUL4B (A0A668VUX2), TRAF6 (A0A668VV50), KLHL21 (A0A668VWA6), TIPARP (A0A668VWR4), asb12a (A0A668VY09), SOCS7 (A0A668W0P5), SH3RF3 (A0A668W0W3), UBR1 (A0A668W2T9), RNF166 (A0A668W313), ITCH (A0A668W345), ASB8 (A0A668W381), LOC116334689 (A0A668W652)
